Retinol metabolism - Pomacea canaliculata (golden apple snail)
KEGG pathway pcan00830
Organism: Pomacea canaliculata (golden apple snail) (Eukaryotes > Animals > other Protostomes > Mollusks)
The steps and any description are KEGG's general ones. This genome's genes are matched to them by orthology.
Class: Metabolism > Metabolism of cofactors and vitamins

## Reactions
- beta-Carotene => Retinal. beta-Carotene + Oxygen <=> 2 Retinal (R00032, EC 1.13.11.63). Catalysed by beta-carotene 15,15'-dioxygenase: 112574255.
- Retinal => Retinoate. Retinal + NAD+ + H2O <=> Retinoate + NADH + H+ (R02123, EC 1.2.1.36). Catalysed by retinal dehydrogenase: 112555783.
- Retinoate => all-trans-Retinoyl-beta-glucuronide. Retinoate + UDP-glucuronate <=> all-trans-Retinoyl-beta-glucuronide + UDP (R02902, EC 2.4.1.17). Catalysed by glucuronosyltransferase: 112562471, 112576958, 112571694, 112569585, 112577342, 112575339, 112567634, 112567635, 112567637, 112567638, 112567639, 112567640, 112567642, 112567644, 112567645, 112567646, 112567647, 112567651, 112567652, 112567655, 112567658, 112573335, 112564439, 112564447, 112567643.
- 11-cis-Retinol => 11-cis-Retinyl palmitate. Palmitoyl-CoA + 11-cis-Retinol <=> CoA + 11-cis-Retinyl palmitate (R08381, EC 2.3.1.76). Catalysed by diacylglycerol O-acyltransferase 1: 112553384.
- 11-cis-Retinol => 11-cis-Retinyl palmitate. Palmitoylphosphatidylcholine + 11-cis-Retinol <=> 11-cis-Retinyl palmitate + 2-Acyl-sn-glycero-3-phosphocholine (R08389, EC 2.3.1.135). Catalysed by phosphatidylcholine-retinol O-acyltransferase: 112576349, 112574694.
- 9-cis-Retinal => 9-cis-Retinoic acid. 9-cis-Retinal + NAD+ + H2O <=> 9-cis-Retinoic acid + NADH + H+ (R08385, EC 1.2.1.36). Catalysed by retinal dehydrogenase: 112555783.
- 9-cis-Retinol <=> 9-cis-Retinal. 9-cis-Retinol + NADP+ <=> 9-cis-Retinal + NADPH + H+ (R08383, EC 1.1.1.-). Catalysed by dehydrogenase/reductase SDR family member 4: 112577144; retinol dehydrogenase 12: 112571056, 112564926, 112560985, 112554670, 112570333.
- Retinol <=> Retinal. Retinol + NAD+ <=> Retinal + NADH + H+ (R02124, EC 1.1.1.1, 1.1.1.105). Catalysed by S-(hydroxymethyl)glutathione dehydrogenase / alcohol dehydrogenase: 112557442; 17beta-estradiol 17-dehydrogenase / all-trans-retinol dehydrogenase (NAD+) / 3alpha(17beta)-hydroxysteroid dehydrogenase (NAD+): 112563790, 112563794, 112563795; all-trans-retinol dehydrogenase (NAD+): 112562173, 112562174.
- Retinol => Retinyl ester. Acyl-CoA + Retinol <=> CoA + Retinyl ester (R02366, EC 2.3.1.76). Catalysed by diacylglycerol O-acyltransferase 1: 112553384.
- Retinyl ester => Retinol. Retinyl palmitate + H2O <=> Retinol + Hexadecanoic acid (R02368, EC 3.1.1.-). Catalysed by patatin-like phospholipase domain-containing protein 4: 112554807.
- Retinol <=> Retinyl palmitate. Palmitoyl-CoA + Retinol <=> CoA + Retinyl palmitate (R02367, EC 2.3.1.76). Catalysed by diacylglycerol O-acyltransferase 1: 112553384.
- Retinol => all-trans-13,14-Dihydroretinol. all-trans-13,14-Dihydroretinol + Acceptor <=> Retinol + Reduced acceptor (R07163, EC 1.3.99.23). Catalysed by all-trans-retinol 13,14-reductase: 112561339.
- Retinol <=> Retinal. Retinol + NADP+ <=> Retinal + NADPH + H+ (R08379, EC 1.1.1.300). Catalysed by dehydrogenase/reductase SDR family member 4: 112577144; retinol dehydrogenase 12: 112571056, 112564926, 112560985, 112554670, 112570333.
- Retinol => Retinyl ester. Phosphatidylcholine + Retinol <=> 2-Acyl-sn-glycero-3-phosphocholine + Retinyl ester (R08387, EC 2.3.1.135). Catalysed by phosphatidylcholine-retinol O-acyltransferase: 112576349, 112574694.
- Retinyl ester => 11-cis-Retinol. Retinyl ester + H2O <=> 11-cis-Retinol + Fatty acid (R08388, EC 3.1.1.64). Catalysed by retinoid isomerohydrolase / lutein isomerase: 112555861.
